A KEGG organism pathway
Organism: Pseudomonas salmasensis (Prokaryotes > Bacteria > other Gammaproteobacteria > Pseudomonas)
Projected from a reference pathway through KEGG orthologs, so not all of it need apply to this organism.
Only part of this genome's gene assignments is listed here.

Reaction sequence 1
(1) Oxaloacetate => Phosphoenolpyruvate. ATP + Oxaloacetate <=> ADP + Phosphoenolpyruvate + CO2 (R00341, EC 4.1.1.49). Catalysed by phosphoenolpyruvate carboxykinase (ATP): HU731_017435.
(2) Phosphoenolpyruvate <=> 2-Phospho-D-glycerate. 2-Phospho-D-glycerate <=> Phosphoenolpyruvate + H2O (R00658, EC 4.2.1.11). Catalysed by enolase 1/2/3: eno (HU731_022420).
(3) 2-Phospho-D-glycerate <=> 3-Phospho-D-glycerate (R01518, EC 5.4.2.12). Catalysed by 2,3-bisphosphoglycerate-independent phosphoglycerate mutase: gpmI (HU731_017750).
(4) 3-Phospho-D-glycerate <=> 3-Phospho-D-glyceroyl phosphate. ATP + 3-Phospho-D-glycerate <=> ADP + 3-Phospho-D-glyceroyl phosphate (R01512, EC 2.7.2.3). Catalysed by phosphoglycerate kinase: HU731_013630.
(5) 3-Phospho-D-glyceroyl phosphate <=> D-Glyceraldehyde 3-phosphate. D-Glyceraldehyde 3-phosphate + Orthophosphate + NAD+ <=> 3-Phospho-D-glyceroyl phosphate + NADH + H+ (R01061, EC 1.2.1.12). Catalysed by glyceraldehyde 3-phosphate dehydrogenase (phosphorylating): gap (HU731_010050), HU731_023640.
(6) D-Glyceraldehyde 3-phosphate <=> Glycerone phosphate (R01015, EC 5.3.1.1). Catalysed by triosephosphate isomerase (TIM): tpiA (HU731_011475).
(7) Glycerone phosphate + D-Glyceraldehyde 3-phosphate <=> D-Fructose 1,6-bisphosphate. D-Fructose 1,6-bisphosphate <=> Glycerone phosphate + D-Glyceraldehyde 3-phosphate (R01068, EC 4.1.2.13). Catalysed by fructose-bisphosphate aldolase, class II: fba (HU731_013615).
(8) D-Fructose 1,6-bisphosphate => D-Fructose 6-phosphate. D-Fructose 1,6-bisphosphate + H2O <=> D-Fructose 6-phosphate + Orthophosphate (R00762, EC 3.1.3.11). Catalysed by fructose-1,6-bisphosphatase I: HU731_017820.

Reaction sequence 2
(1) Pyruvate + Thiamin diphosphate => 2-(alpha-Hydroxyethyl)thiamine diphosphate. Pyruvate + Thiamin diphosphate <=> 2-(alpha-Hydroxyethyl)thiamine diphosphate + CO2 (R00014, EC 1.2.4.1). Catalysed by pyruvate dehydrogenase E1 component: aceE (HU731_018350).
(2) 2-(alpha-Hydroxyethyl)thiamine diphosphate + Enzyme N6-(lipoyl)lysine <=> [Dihydrolipoyllysine-residue acetyltransferase] S-acetyldihydrolipoyllysine + Thiamin diphosphate (R03270, EC 1.2.4.1). Catalysed by pyruvate dehydrogenase E1 component: aceE.
(3) [Dihydrolipoyllysine-residue acetyltransferase] S-acetyldihydrolipoyllysine <=> Acetyl-CoA + Enzyme N6-(dihydrolipoyl)lysine. Acetyl-CoA + Enzyme N6-(dihydrolipoyl)lysine <=> CoA + [Dihydrolipoyllysine-residue acetyltransferase] S-acetyldihydrolipoyllysine (R02569, EC 2.3.1.12). Catalysed by pyruvate dehydrogenase E2 component (dihydrolipoyllysine-residue acetyltransferase): aceF (HU731_018345).
* Alternative to steps 1-3: Pyruvate => Acetyl-CoA. Pyruvate + CoA + NAD+ <=> Acetyl-CoA + CO2 + NADH + H+ (R00209, EC 1.2.1.104). Catalysed by pyruvate dehydrogenase E1 component: aceE; dihydrolipoyl dehydrogenase: lpdA (HU731_005125), lpdA (HU731_024960); pyruvate dehydrogenase E2 component (dihydrolipoyllysine-residue acetyltransferase): aceF.
(4) Enzyme N6-(dihydrolipoyl)lysine <=> Enzyme N6-(lipoyl)lysine. Enzyme N6-(dihydrolipoyl)lysine + NAD+ <=> Enzyme N6-(lipoyl)lysine + NADH + H+ (R07618, EC 1.8.1.4). Catalysed by dihydrolipoyl dehydrogenase: lpdA.

Reaction sequence 3 (genes listed for only part of it)
(1) alpha-D-Glucose => alpha-D-Glucose 6-phosphate. ATP + alpha-D-Glucose <=> ADP + alpha-D-Glucose 6-phosphate (R01786, EC 2.7.1.2). Catalysed by glucokinase: HU731_010040.
(2) alpha-D-Glucose 6-phosphate <=> D-Fructose 6-phosphate (R13199, EC 5.3.1.9). Catalysed by glucose-6-phosphate isomerase: pgi (HU731_011400).
(3) D-Fructose 6-phosphate => D-Fructose 1,6-bisphosphate. Reaction R00756 or R05805.
(4) D-Fructose 1,6-bisphosphate <=> Glycerone phosphate + D-Glyceraldehyde 3-phosphate. Reaction R01068 (fba), as in step 7 of reaction sequence 1.
(5) Glycerone phosphate <=> D-Glyceraldehyde 3-phosphate. Reaction R01015 (tpiA), as in step 6 of reaction sequence 1.
(6) D-Glyceraldehyde 3-phosphate <=> 3-Phospho-D-glyceroyl phosphate. Reaction R01061 (gap, HU731_023640), as in step 5 of reaction sequence 1.
(7) 3-Phospho-D-glyceroyl phosphate <=> 3-Phospho-D-glycerate. Reaction R01512 (HU731_013630), as in step 4 of reaction sequence 1.
(8) 3-Phospho-D-glycerate <=> 2-Phospho-D-glycerate. Reaction R01518 (gpmI), as in step 3 of reaction sequence 1.
(9) 2-Phospho-D-glycerate <=> Phosphoenolpyruvate. Reaction R00658 (eno), as in step 2 of reaction sequence 1.
(10) Phosphoenolpyruvate => Pyruvate. ATP + Pyruvate <=> ADP + Phosphoenolpyruvate (R00200, EC 2.7.1.40). Catalysed by pyruvate kinase: pyk (HU731_009975), pyk (HU731_024845).

Further reactions
* alpha-D-Glucose <=> beta-D-Glucose (R01602, EC 5.1.3.3). Catalysed by aldose 1-epimerase: HU731_005065, HU731_027665.
* beta-D-Glucose => beta-D-Glucose 6-phosphate. ATP + beta-D-Glucose <=> ADP + beta-D-Glucose 6-phosphate (R01600, EC 2.7.1.2). Catalysed by glucokinase: HU731_010040.
* alpha-D-Glucose 6-phosphate <=> beta-D-Glucose 6-phosphate (R02739, EC 5.1.3.15, 5.3.1.9). Catalysed by glucose-6-phosphate 1-epimerase: HU731_015555; glucose-6-phosphate isomerase: pgi.
* alpha-D-Glucose 6-phosphate <=> beta-D-Fructose 6-phosphate (R02740, EC 5.3.1.9). Catalysed by glucose-6-phosphate isomerase: pgi.
* D-Glyceraldehyde 3-phosphate => 3-Phospho-D-glycerate. D-Glyceraldehyde 3-phosphate + NADP+ + H2O <=> 3-Phospho-D-glycerate + NADPH + H+ (R01058, EC 1.2.1.9). Catalysed by glyceraldehyde-3-phosphate dehydrogenase (NADP+): HU731_004535.
* Pyruvate <=> Phosphoenolpyruvate. ATP + Pyruvate + H2O <=> AMP + Phosphoenolpyruvate + Orthophosphate (R00199, EC 2.7.9.2). Catalysed by pyruvate, water dikinase: ppsA (HU731_008175).
* Acetate => Acetyl-CoA. ATP + Acetate + CoA <=> AMP + Diphosphate + Acetyl-CoA (R00235, EC 6.2.1.1). Catalysed by acetyl-CoA synthetase: HU731_001365, HU731_001515, acs (HU731_009005), acs (HU731_011405).
* Acetaldehyde <=> Acetate. Acetaldehyde + NADP+ + H2O <=> Acetate + NADPH + H+ (R00711, EC 1.2.1.-). Catalysed by aldehyde dehydrogenase: HU731_012275.
* Ethanol <=> Acetaldehyde. Ethanol + NADP+ <=> Acetaldehyde + NADPH + H+ (R00746, EC 1.1.1.2). Catalysed by alcohol dehydrogenase (NADP+): HU731_008505.
* Ethanol <=> Acetaldehyde. Ethanol + NAD+ <=> Acetaldehyde + NADH + H+ (R00754, EC 1.1.1.1). Catalysed by S-(hydroxymethyl)glutathione dehydrogenase / alcohol dehydrogenase: HU731_022440; alcohol dehydrogenase: yiaY (HU731_023005).
* D-Glucose 1-phosphate <=> alpha-D-Glucose 6-phosphate (R00959, EC 5.4.2.2). Catalysed by phosphoglucomutase: pgm (HU731_001430); phosphomannomutase / phosphoglucomutase: HU731_015215.
* Ethanol => Acetaldehyde. Ethanol + Ubiquinone <=> Acetaldehyde + Ubiquinol (R09479, EC 1.1.5.5). Catalysed by alcohol dehydrogenase (quinone), cytochrome c subunit: HU731_016335, HU731_027995.

This pathway is Glycolysis / Gluconeogenesis - Pseudomonas salmasensis.
KEGG pathway psam00010
Class: Metabolism > Carbohydrate metabolism

Modules complete in this genome
* Glycolysis, core module involving three-carbon compounds (M00002)
* Gluconeogenesis, oxaloacetate => fructose-6P (M00003)
* Pyruvate oxidation, pyruvate => acetyl-CoA (M00307)
